A KEGG organism pathway
Organism: Burkholderia lata (Prokaryotes > Bacteria > Betaproteobacteria > Burkholderia)
Derived from the reference map by orthology, which does not show that the pathway is active here.

## Reaction sequence 1
Step 1: Acetyl-[acyl-carrier protein] + Malonyl-[acyl-carrier protein] => Acetoacetyl-[acp]. Acetyl-[acyl-carrier protein] + Malonyl-[acyl-carrier protein] <=> Acetoacetyl-[acp] + CO2 + Acyl-carrier protein (R04355, EC 2.3.1.179, 2.3.1.41). Catalysed by 3-oxoacyl-[acyl-carrier-protein] synthase I: Bcep18194_A6096; 3-oxoacyl-[acyl-carrier-protein] synthase II: Bcep18194_A4237, Bcep18194_B1918, Bcep18194_C6697.
Step 2: Acetoacetyl-[acp] <=> (3R)-3-Hydroxybutanoyl-[acyl-carrier protein]. (3R)-3-Hydroxybutanoyl-[acyl-carrier protein] + NADP+ <=> Acetoacetyl-[acp] + NADPH + H+ (R04533, EC 1.1.1.100). Catalysed by 3-oxoacyl-[acyl-carrier protein] reductase: Bcep18194_C6694, Bcep18194_B3095, Bcep18194_C7331, Bcep18194_C7112, Bcep18194_B1443, Bcep18194_B2504, Bcep18194_A4562, Bcep18194_A5811, Bcep18194_A6088, Bcep18194_B0903, Bcep18194_A4235, Bcep18194_A5619, Bcep18194_A5746, Bcep18194_A5711.
Step 3: (3R)-3-Hydroxybutanoyl-[acyl-carrier protein] <=> But-2-enoyl-[acyl-carrier protein]. (3R)-3-Hydroxybutanoyl-[acyl-carrier protein] <=> But-2-enoyl-[acyl-carrier protein] + H2O (R04428, EC 4.2.1.59). Catalysed by 3-hydroxyacyl-[acyl-carrier-protein] dehydratase: Bcep18194_A5318, Bcep18194_C6693.
Step 4: But-2-enoyl-[acyl-carrier protein] <=> Butyryl-[acp]. Butyryl-[acp] + NAD+ <=> But-2-enoyl-[acyl-carrier protein] + NADH + H+ (R04429, EC 1.3.1.9). Catalysed by enoyl-[acyl-carrier protein] reductase I: Bcep18194_B2636; enoyl-[acyl-carrier protein] reductase / trans-2-enoyl-CoA reductase (NAD+): Bcep18194_B0197. Alternatively: Butyryl-[acp] + NADP+ <=> But-2-enoyl-[acyl-carrier protein] + NADPH + H+ (R04430, EC 1.3.1.10). Catalysed by enoyl-[acyl-carrier protein] reductase I: Bcep18194_B2636.
Step 5: Butyryl-[acp] + Malonyl-[acyl-carrier protein] => 3-Oxohexanoyl-[acp]. Butyryl-[acp] + Malonyl-[acyl-carrier protein] <=> 3-Oxohexanoyl-[acp] + CO2 + Acyl-carrier protein (R04952, EC 2.3.1.179, 2.3.1.41). Catalysed by 3-oxoacyl-[acyl-carrier-protein] synthase I: Bcep18194_A6096; 3-oxoacyl-[acyl-carrier-protein] synthase II: Bcep18194_A4237, Bcep18194_B1918, Bcep18194_C6697.
Step 6: 3-Oxohexanoyl-[acp] <=> (3R)-3-Hydroxyhexanoyl-[acyl-carrier protein]. (3R)-3-Hydroxyhexanoyl-[acyl-carrier protein] + NADP+ <=> 3-Oxohexanoyl-[acp] + NADPH + H+ (R04953, EC 1.1.1.100). Catalysed by 3-oxoacyl-[acyl-carrier protein] reductase: Bcep18194_C6694, Bcep18194_B3095, Bcep18194_C7331, Bcep18194_C7112, Bcep18194_B1443, Bcep18194_B2504, Bcep18194_A4562, Bcep18194_A5811, Bcep18194_A6088, Bcep18194_B0903, Bcep18194_A4235, Bcep18194_A5619, Bcep18194_A5746, Bcep18194_A5711.
Step 7: (3R)-3-Hydroxyhexanoyl-[acyl-carrier protein] <=> trans-Hex-2-enoyl-[acp]. (3R)-3-Hydroxyhexanoyl-[acyl-carrier protein] <=> trans-Hex-2-enoyl-[acp] + H2O (R04954, EC 4.2.1.59). Catalysed by 3-hydroxyacyl-[acyl-carrier-protein] dehydratase: Bcep18194_A5318, Bcep18194_C6693.
Step 8: trans-Hex-2-enoyl-[acp] <=> Hexanoyl-[acp]. Hexanoyl-[acp] + NAD+ <=> trans-Hex-2-enoyl-[acp] + NADH + H+ (R04955, EC 1.3.1.9). Catalysed by enoyl-[acyl-carrier protein] reductase I: Bcep18194_B2636; enoyl-[acyl-carrier protein] reductase / trans-2-enoyl-CoA reductase (NAD+): Bcep18194_B0197. Alternatively: Hexanoyl-[acp] + NADP+ <=> trans-Hex-2-enoyl-[acp] + NADPH + H+ (R04956, EC 1.3.1.10). Catalysed by enoyl-[acyl-carrier protein] reductase I: Bcep18194_B2636.
Step 9: Hexanoyl-[acp] + Malonyl-[acyl-carrier protein] => 3-Oxooctanoyl-[acp]. Hexanoyl-[acp] + Malonyl-[acyl-carrier protein] <=> 3-Oxooctanoyl-[acp] + CO2 + Acyl-carrier protein (R04957, EC 2.3.1.179, 2.3.1.41). Catalysed by 3-oxoacyl-[acyl-carrier-protein] synthase I: Bcep18194_A6096; 3-oxoacyl-[acyl-carrier-protein] synthase II: Bcep18194_A4237, Bcep18194_B1918, Bcep18194_C6697.
Step 10: 3-Oxooctanoyl-[acp] <=> (3R)-3-Hydroxyoctanoyl-[acyl-carrier protein]. (3R)-3-Hydroxyoctanoyl-[acyl-carrier protein] + NADP+ <=> 3-Oxooctanoyl-[acp] + NADPH + H+ (R04536, EC 1.1.1.100). Catalysed by 3-oxoacyl-[acyl-carrier protein] reductase: Bcep18194_C6694, Bcep18194_B3095, Bcep18194_C7331, Bcep18194_C7112, Bcep18194_B1443, Bcep18194_B2504, Bcep18194_A4562, Bcep18194_A5811, Bcep18194_A6088, Bcep18194_B0903, Bcep18194_A4235, Bcep18194_A5619, Bcep18194_A5746, Bcep18194_A5711.
Step 11: (3R)-3-Hydroxyoctanoyl-[acyl-carrier protein] <=> trans-Oct-2-enoyl-[acp]. (3R)-3-Hydroxyoctanoyl-[acyl-carrier protein] <=> trans-Oct-2-enoyl-[acp] + H2O (R04537, EC 4.2.1.59). Catalysed by 3-hydroxyacyl-[acyl-carrier-protein] dehydratase: Bcep18194_A5318, Bcep18194_C6693.
Step 12: trans-Oct-2-enoyl-[acp] <=> Octanoyl-[acp]. Octanoyl-[acp] + NAD+ <=> trans-Oct-2-enoyl-[acp] + NADH + H+ (R04958, EC 1.3.1.9). Catalysed by enoyl-[acyl-carrier protein] reductase I: Bcep18194_B2636; enoyl-[acyl-carrier protein] reductase / trans-2-enoyl-CoA reductase (NAD+): Bcep18194_B0197. Alternatively: Octanoyl-[acp] + NADP+ <=> trans-Oct-2-enoyl-[acp] + NADPH + H+ (R04959, EC 1.3.1.10). Catalysed by enoyl-[acyl-carrier protein] reductase I: Bcep18194_B2636.
Step 13: Octanoyl-[acp] + Malonyl-[acyl-carrier protein] => 3-Oxodecanoyl-[acp]. Octanoyl-[acp] + Malonyl-[acyl-carrier protein] <=> 3-Oxodecanoyl-[acp] + CO2 + Acyl-carrier protein (R04960, EC 2.3.1.179, 2.3.1.41). Catalysed by 3-oxoacyl-[acyl-carrier-protein] synthase I: Bcep18194_A6096; 3-oxoacyl-[acyl-carrier-protein] synthase II: Bcep18194_A4237, Bcep18194_B1918, Bcep18194_C6697.
Step 14: 3-Oxodecanoyl-[acp] <=> (3R)-3-Hydroxydecanoyl-[acyl-carrier protein]. (3R)-3-Hydroxydecanoyl-[acyl-carrier protein] + NADP+ <=> 3-Oxodecanoyl-[acp] + NADPH (R04534, EC 1.1.1.100). Catalysed by 3-oxoacyl-[acyl-carrier protein] reductase: Bcep18194_C6694, Bcep18194_B3095, Bcep18194_C7331, Bcep18194_C7112, Bcep18194_B1443, Bcep18194_B2504, Bcep18194_A4562, Bcep18194_A5811, Bcep18194_A6088, Bcep18194_B0903, Bcep18194_A4235, Bcep18194_A5619, Bcep18194_A5746, Bcep18194_A5711.
Step 15: (3R)-3-Hydroxydecanoyl-[acyl-carrier protein] <=> trans-Dec-2-enoyl-[acp]. (3R)-3-Hydroxydecanoyl-[acyl-carrier protein] <=> trans-Dec-2-enoyl-[acp] + H2O (R04535, EC 4.2.1.59). Catalysed by 3-hydroxyacyl-[acyl-carrier-protein] dehydratase: Bcep18194_A5318, Bcep18194_C6693.
Step 16: trans-Dec-2-enoyl-[acp] <=> Decanoyl-[acp]. Decanoyl-[acp] + NAD+ <=> trans-Dec-2-enoyl-[acp] + NADH + H+ (R04961, EC 1.3.1.9). Catalysed by enoyl-[acyl-carrier protein] reductase I: Bcep18194_B2636; enoyl-[acyl-carrier protein] reductase / trans-2-enoyl-CoA reductase (NAD+): Bcep18194_B0197. Alternatively: Decanoyl-[acp] + NADP+ <=> trans-Dec-2-enoyl-[acp] + NADPH + H+ (R04962, EC 1.3.1.10). Catalysed by enoyl-[acyl-carrier protein] reductase I: Bcep18194_B2636.
Step 17: Decanoyl-[acp] + Malonyl-[acyl-carrier protein] => 3-Oxododecanoyl-[acp]. Decanoyl-[acp] + Malonyl-[acyl-carrier protein] <=> 3-Oxododecanoyl-[acp] + CO2 + Acyl-carrier protein (R04963, EC 2.3.1.179, 2.3.1.41). Catalysed by 3-oxoacyl-[acyl-carrier-protein] synthase I: Bcep18194_A6096; 3-oxoacyl-[acyl-carrier-protein] synthase II: Bcep18194_A4237, Bcep18194_B1918, Bcep18194_C6697.
Step 18: 3-Oxododecanoyl-[acp] <=> (3R)-3-Hydroxydodecanoyl-[acyl-carrier protein]. (3R)-3-Hydroxydodecanoyl-[acyl-carrier protein] + NADP+ <=> 3-Oxododecanoyl-[acp] + NADPH + H+ (R04964, EC 1.1.1.100). Catalysed by 3-oxoacyl-[acyl-carrier protein] reductase: Bcep18194_C6694, Bcep18194_B3095, Bcep18194_C7331, Bcep18194_C7112, Bcep18194_B1443, Bcep18194_B2504, Bcep18194_A4562, Bcep18194_A5811, Bcep18194_A6088, Bcep18194_B0903, Bcep18194_A4235, Bcep18194_A5619, Bcep18194_A5746, Bcep18194_A5711.
Step 19: (3R)-3-Hydroxydodecanoyl-[acyl-carrier protein] <=> trans-Dodec-2-enoyl-[acp]. (3R)-3-Hydroxydodecanoyl-[acyl-carrier protein] <=> trans-Dodec-2-enoyl-[acp] + H2O (R04965, EC 4.2.1.59). Catalysed by 3-hydroxyacyl-[acyl-carrier-protein] dehydratase: Bcep18194_A5318, Bcep18194_C6693.
Step 20: trans-Dodec-2-enoyl-[acp] <=> Dodecanoyl-[acyl-carrier protein]. Dodecanoyl-[acyl-carrier protein] + NAD+ <=> trans-Dodec-2-enoyl-[acp] + NADH + H+ (R04724, EC 1.3.1.9). Catalysed by enoyl-[acyl-carrier protein] reductase I: Bcep18194_B2636; enoyl-[acyl-carrier protein] reductase / trans-2-enoyl-CoA reductase (NAD+): Bcep18194_B0197. Alternatively: Dodecanoyl-[acyl-carrier protein] + NADP+ <=> trans-Dodec-2-enoyl-[acp] + NADPH + H+ (R04725, EC 1.3.1.10). Catalysed by enoyl-[acyl-carrier protein] reductase I: Bcep18194_B2636.
Step 21: Dodecanoyl-[acyl-carrier protein] + Malonyl-[acyl-carrier protein] => 3-Oxotetradecanoyl-[acp]. Dodecanoyl-[acyl-carrier protein] + Malonyl-[acyl-carrier protein] <=> 3-Oxotetradecanoyl-[acp] + CO2 + Acyl-carrier protein (R04726, EC 2.3.1.179, 2.3.1.41). Catalysed by 3-oxoacyl-[acyl-carrier-protein] synthase I: Bcep18194_A6096; 3-oxoacyl-[acyl-carrier-protein] synthase II: Bcep18194_A4237, Bcep18194_B1918, Bcep18194_C6697.
Step 22: 3-Oxotetradecanoyl-[acp] <=> (3R)-3-Hydroxytetradecanoyl-[acyl-carrier protein]. (3R)-3-Hydroxytetradecanoyl-[acyl-carrier protein] + NADP+ <=> 3-Oxotetradecanoyl-[acp] + NADPH + H+ (R04566, EC 1.1.1.100). Catalysed by 3-oxoacyl-[acyl-carrier protein] reductase: Bcep18194_C6694, Bcep18194_B3095, Bcep18194_C7331, Bcep18194_C7112, Bcep18194_B1443, Bcep18194_B2504, Bcep18194_A4562, Bcep18194_A5811, Bcep18194_A6088, Bcep18194_B0903, Bcep18194_A4235, Bcep18194_A5619, Bcep18194_A5746, Bcep18194_A5711.
Step 23: (3R)-3-Hydroxytetradecanoyl-[acyl-carrier protein] <=> trans-Tetradec-2-enoyl-[acp]. (3R)-3-Hydroxytetradecanoyl-[acyl-carrier protein] <=> trans-Tetradec-2-enoyl-[acp] + H2O (R04568, EC 4.2.1.59). Catalysed by 3-hydroxyacyl-[acyl-carrier-protein] dehydratase: Bcep18194_A5318, Bcep18194_C6693.
Step 24: trans-Tetradec-2-enoyl-[acp] <=> Tetradecanoyl-[acp]. Tetradecanoyl-[acp] + NAD+ <=> trans-Tetradec-2-enoyl-[acp] + NADH + H+ (R04966, EC 1.3.1.9). Catalysed by enoyl-[acyl-carrier protein] reductase I: Bcep18194_B2636; enoyl-[acyl-carrier protein] reductase / trans-2-enoyl-CoA reductase (NAD+): Bcep18194_B0197. Alternatively: Tetradecanoyl-[acp] + NADP+ <=> trans-Tetradec-2-enoyl-[acp] + NADPH + H+ (R04967, EC 1.3.1.10). Catalysed by enoyl-[acyl-carrier protein] reductase I: Bcep18194_B2636.
Step 25: Tetradecanoyl-[acp] + Malonyl-[acyl-carrier protein] => 3-Oxohexadecanoyl-[acp]. Tetradecanoyl-[acp] + Malonyl-[acyl-carrier protein] <=> 3-Oxohexadecanoyl-[acp] + CO2 + Acyl-carrier protein (R04968, EC 2.3.1.179, 2.3.1.41). Catalysed by 3-oxoacyl-[acyl-carrier-protein] synthase I: Bcep18194_A6096; 3-oxoacyl-[acyl-carrier-protein] synthase II: Bcep18194_A4237, Bcep18194_B1918, Bcep18194_C6697.
Step 26: 3-Oxohexadecanoyl-[acp] <=> (3R)-3-Hydroxypalmitoyl-[acyl-carrier protein]. (3R)-3-Hydroxypalmitoyl-[acyl-carrier protein] + NADP+ <=> 3-Oxohexadecanoyl-[acp] + NADPH + H+ (R04543, EC 1.1.1.100). Catalysed by 3-oxoacyl-[acyl-carrier protein] reductase: Bcep18194_C6694, Bcep18194_B3095, Bcep18194_C7331, Bcep18194_C7112, Bcep18194_B1443, Bcep18194_B2504, Bcep18194_A4562, Bcep18194_A5811, Bcep18194_A6088, Bcep18194_B0903, Bcep18194_A4235, Bcep18194_A5619, Bcep18194_A5746, Bcep18194_A5711.
Step 27: (3R)-3-Hydroxypalmitoyl-[acyl-carrier protein] <=> trans-Hexadec-2-enoyl-[acp]. (3R)-3-Hydroxypalmitoyl-[acyl-carrier protein] <=> trans-Hexadec-2-enoyl-[acp] + H2O (R04544, EC 4.2.1.59). Catalysed by 3-hydroxyacyl-[acyl-carrier-protein] dehydratase: Bcep18194_A5318, Bcep18194_C6693.
Step 28: trans-Hexadec-2-enoyl-[acp] <=> Hexadecanoyl-[acp]. Hexadecanoyl-[acp] + NAD+ <=> trans-Hexadec-2-enoyl-[acp] + NADH + H+ (R04969, EC 1.3.1.9). Catalysed by enoyl-[acyl-carrier protein] reductase I: Bcep18194_B2636; enoyl-[acyl-carrier protein] reductase / trans-2-enoyl-CoA reductase (NAD+): Bcep18194_B0197. Alternatively: Hexadecanoyl-[acp] + NADP+ <=> trans-Hexadec-2-enoyl-[acp] + NADPH + H+ (R04970, EC 1.3.1.10). Catalysed by enoyl-[acyl-carrier protein] reductase I: Bcep18194_B2636.

## Reaction sequence 2 (genes listed for only part of it)
Step 1: Acetyl-CoA <=> Malonyl-CoA. ATP + Acetyl-CoA + HCO3- <=> ADP + Orthophosphate + Malonyl-CoA (R00742, EC 6.4.1.2). Catalysed by acetyl-CoA carboxylase, biotin carboxylase subunit: Bcep18194_A3687, Bcep18194_A6282; acetyl-CoA carboxylase carboxyl transferase subunit alpha: Bcep18194_A5382; acetyl-CoA carboxylase carboxyl transferase subunit beta: Bcep18194_B2122; acetyl-CoA carboxylase biotin carboxyl carrier protein: Bcep18194_A3688, Bcep18194_A6281.
Step 2: Malonyl-CoA => Malonyl-[acyl-carrier protein]. Malonyl-CoA + Acyl-carrier protein <=> CoA + Malonyl-[acyl-carrier protein] (R01626, EC 2.3.1.39). Catalysed by [acyl-carrier-protein] S-malonyltransferase: Bcep18194_A4234, Bcep18194_A4418.
Step 3: From the substrate of step 1: Acetyl-CoA => Acetyl-[acyl-carrier protein]. Reaction R01624. No gene is listed for this step.
Step 4: Acetyl-[acyl-carrier protein] + Malonyl-[acyl-carrier protein] => Acetoacetyl-[acp]. Reaction R04355 (Bcep18194_A6096, Bcep18194_A4237, Bcep18194_B1918, Bcep18194_C6697), as in step 1 of reaction sequence 1.
- Alternative to steps 3-4: Acetyl-CoA + Malonyl-[acyl-carrier protein] => Acetoacetyl-[acp]. Acetyl-CoA + Malonyl-[acyl-carrier protein] <=> Acetoacetyl-[acp] + CoA + CO2 (R10707, EC 2.3.1.180). Catalysed by 3-oxoacyl-[acyl-carrier-protein] synthase III: Bcep18194_A4233, Bcep18194_A4991.

## Further reactions
- Hexadecanoic acid => Palmitoyl-CoA. ATP + Hexadecanoic acid + CoA <=> AMP + Palmitoyl-CoA + Diphosphate (R01280, EC 6.2.1.3). Catalysed by long-chain-fatty-acid---CoA ligase: Bcep18194_C6801, Bcep18194_C6813, Bcep18194_A4674, Bcep18194_A3633, Bcep18194_C6739, Bcep18194_A5890.
- Acyl-[acyl-carrier protein] + Malonyl-[acyl-carrier protein] => 3-Oxoacyl-[acyl-carrier protein]. Acyl-[acyl-carrier protein] + Malonyl-[acyl-carrier protein] <=> 3-Oxoacyl-[acyl-carrier protein] + CO2 + Acyl-carrier protein (R02768, EC 2.3.1.179, 2.3.1.41). Catalysed by 3-oxoacyl-[acyl-carrier-protein] synthase I: Bcep18194_A6096; 3-oxoacyl-[acyl-carrier-protein] synthase II: Bcep18194_A4237, Bcep18194_B1918, Bcep18194_C6697.
- 3-Oxoacyl-[acyl-carrier protein] <=> (3R)-3-Hydroxyacyl-[acyl-carrier protein]. (3R)-3-Hydroxyacyl-[acyl-carrier protein] + NADP+ <=> 3-Oxoacyl-[acyl-carrier protein] + NADPH + H+ (R02767, EC 1.1.1.100). Catalysed by 3-oxoacyl-[acyl-carrier protein] reductase: Bcep18194_C6694, Bcep18194_B3095, Bcep18194_C7331, Bcep18194_C7112, Bcep18194_B1443, Bcep18194_B2504, Bcep18194_A4562, Bcep18194_A5811, Bcep18194_A6088, Bcep18194_B0903, Bcep18194_A4235, Bcep18194_A5619, Bcep18194_A5746, Bcep18194_A5711.
- (3R)-3-Hydroxyacyl-[acyl-carrier protein] <=> trans-2,3-Dehydroacyl-[acyl-carrier protein]. (3R)-3-Hydroxyacyl-[acyl-carrier protein] <=> trans-2,3-Dehydroacyl-[acyl-carrier protein] + H2O (R10208, EC 4.2.1.59). Catalysed by 3-hydroxyacyl-[acyl-carrier-protein] dehydratase: Bcep18194_A5318, Bcep18194_C6693.
- trans-2,3-Dehydroacyl-[acyl-carrier protein] <=> Acyl-[acyl-carrier protein]. Acyl-[acyl-carrier protein] + NAD+ <=> trans-2,3-Dehydroacyl-[acyl-carrier protein] + NADH + H+ (R01403, EC 1.3.1.9). Catalysed by enoyl-[acyl-carrier protein] reductase I: Bcep18194_B2636; enoyl-[acyl-carrier protein] reductase / trans-2-enoyl-CoA reductase (NAD+): Bcep18194_B0197.
- trans-2,3-Dehydroacyl-[acyl-carrier protein] <=> Acyl-[acyl-carrier protein]. Acyl-[acyl-carrier protein] + NADP+ <=> trans-2,3-Dehydroacyl-[acyl-carrier protein] + NADPH + H+ (R01404, EC 1.3.1.10). Catalysed by enoyl-[acyl-carrier protein] reductase I: Bcep18194_B2636.
- Hexadecanoyl-[acp] + Malonyl-[acyl-carrier protein] => 3-Oxostearoyl-[acp]. Hexadecanoyl-[acp] + Malonyl-[acyl-carrier protein] <=> 3-Oxostearoyl-[acp] + Acyl-carrier protein + CO2 (R07762, EC 2.3.1.179, 2.3.1.41). Catalysed by 3-oxoacyl-[acyl-carrier-protein] synthase I: Bcep18194_A6096; 3-oxoacyl-[acyl-carrier-protein] synthase II: Bcep18194_A4237, Bcep18194_B1918, Bcep18194_C6697.
- 3-Oxostearoyl-[acp] <=> (3R)-3-Hydroxyoctadecanoyl-[acyl-carrier protein]. 3-Oxostearoyl-[acp] + NADPH + H+ <=> (3R)-3-Hydroxyoctadecanoyl-[acyl-carrier protein] + NADP+ (R07763, EC 1.1.1.100). Catalysed by 3-oxoacyl-[acyl-carrier protein] reductase: Bcep18194_C6694, Bcep18194_B3095, Bcep18194_C7331, Bcep18194_C7112, Bcep18194_B1443, Bcep18194_B2504, Bcep18194_A4562, Bcep18194_A5811, Bcep18194_A6088, Bcep18194_B0903, Bcep18194_A4235, Bcep18194_A5619, Bcep18194_A5746, Bcep18194_A5711.
- (3R)-3-Hydroxyoctadecanoyl-[acyl-carrier protein] <=> (2E)-Octadecenoyl-[acp]. (3R)-3-Hydroxyoctadecanoyl-[acyl-carrier protein] <=> (2E)-Octadecenoyl-[acp] + H2O (R07764, EC 2.3.1.-, 4.2.1.-). Catalysed by 3-hydroxyacyl-[acyl-carrier-protein] dehydratase: Bcep18194_A5318, Bcep18194_C6693.
- (2E)-Octadecenoyl-[acp] <=> Octadecanoyl-[acyl-carrier protein]. (2E)-Octadecenoyl-[acp] + NADH + H+ <=> Octadecanoyl-[acyl-carrier protein] + NAD+ (R07765, EC 1.3.1.9). Catalysed by enoyl-[acyl-carrier protein] reductase I: Bcep18194_B2636.
- Long-chain fatty acid => Long-chain acyl-CoA. ATP + Long-chain fatty acid + CoA <=> AMP + Diphosphate + Long-chain acyl-CoA (R00390, EC 6.2.1.3). Catalysed by long-chain-fatty-acid---CoA ligase: Bcep18194_C6801, Bcep18194_C6813, Bcep18194_A4674, Bcep18194_A3633, Bcep18194_C6739, Bcep18194_A5890.

## Other genes on the map
- Bcep18194_A4236: Acyl carrier protein (ACP) [K02078]
- Bcep18194_A6089: hypothetical protein [K02078]
- Bcep18194_C6695: hypothetical protein [K02078]

This pathway is Fatty acid biosynthesis - Burkholderia lata.
KEGG pathway bur00061
Class: Metabolism > Lipid metabolism

## Modules complete in this genome
- beta-Oxidation, acyl-CoA synthesis (M00086)
- Fatty acid biosynthesis, initiation (M00082)
- Fatty acid biosynthesis, elongation (M00083)
